Coenzyme A biosynthesis in Merismopedia glauca CCAP 1448/3

Class: Cofactor biosynthesis. Proteins placed by automatic annotation (unreviewed entries).

Sub-pathway: CoA from (R)-pantothenate
Step 1 of 5: pantothenate kinase (EC 2.7.1.33). Genes: coaX (C7B64_01385, A0A2T1C9W8)
  (R)-pantothenate + ATP = (R)-4'-phosphopantothenate + ADP + H(+) [RHEA:16373]
Step 3 of 5: phosphopantothenoylcysteine decarboxylase (EC 4.1.1.36); phosphopantothenate--cysteine ligase (CTP) (EC 6.3.2.5). Genes: coaBC (C7B64_18015, A0A2T1BZW2)
  N-[(R)-4-phosphopantothenoyl]-L-cysteine + H(+) = (R)-4'-phosphopantetheine + CO2 [RHEA:16793]
  (R)-4'-phosphopantothenate + L-cysteine + CTP = N-[(R)-4-phosphopantothenoyl]-L-cysteine + CMP + diphosphate + H(+) [RHEA:19397]
Step 4 of 5: pantetheine-phosphate adenylyltransferase (EC 2.7.7.3). Genes: coaD (C7B64_08940, A0A2T1C541)
  (R)-4'-phosphopantetheine + ATP + H(+) = 3'-dephospho-CoA + diphosphate [RHEA:19801]
Step 5 of 5: dephospho-CoA kinase (EC 2.7.1.24). Genes: coaE (C7B64_06865, A0A2T1C6G5)
  3'-dephospho-CoA + ATP = ADP + CoA + H(+) [RHEA:18245]
